# RNA biosynthesis > RNA polymerase I-dependent transcription

Organism: Panicum hallii
Source: MapMan bin assignment (PLAZA 5.0)

RNA biosynthesis > RNA polymerase I-dependent transcription > basal transcription factor (TFIa/RRN3) (1):
Pahal.4G035100

RNA biosynthesis > RNA polymerase I-dependent transcription > transcription initiation factor (BRP1) (1):
- Pahal.9G567600

RNA biosynthesis > RNA polymerase I-dependent transcription > transcription initiation factor (CCG/MEE12) (2):
Pahal.3G322950, Pahal.7G001200

RNA biosynthesis > RNA polymerase I-dependent transcription > CCG-interacting transcriptional regulator (CBP) (1):
- Pahal.9G075200

RNA biosynthesis > RNA polymerase I-dependent transcription > TFIf basal transcription factor heterodimer (2):
- Pahal.5G426200
- Pahal.8G232400

RNA biosynthesis > RNA polymerase I-dependent transcription > transcription termination factor (TTF1) (3):
Pahal.4G339250, Pahal.4G225850, Pahal.4G342700

Identifier: 15.2
Parent bin: RNA biosynthesis
Child terms with annotated genes: RNA biosynthesis > RNA polymerase I-dependent transcription > basal transcription factor (TFIa/RRN3) (1); RNA biosynthesis > RNA polymerase I-dependent transcription > transcription initiation factor (BRP1) (1); RNA biosynthesis > RNA polymerase I-dependent transcription > transcription initiation factor (CCG/MEE12) (2); RNA biosynthesis > RNA polymerase I-dependent transcription > CCG-interacting transcriptional regulator (CBP) (1); RNA biosynthesis > RNA polymerase I-dependent transcription > TFIf basal transcription factor heterodimer (2); RNA biosynthesis > RNA polymerase I-dependent transcription > transcription termination factor (TTF1) (3)
